Clusters of the STRING functional association network
Organism: Xenorhabdus szentirmaii DSM 16338
Each line gives the genes, then the name.

mukF, mukE, mukB, matP, CDL82965.1 -> DNA condensation, and Arc-type ribbon-helix-helix
CDL80596.1, yciN, hns, yecM, crl, CDL81996.1, CDL82529.1, CDL82212.1, CDL82717.1, CDL83061.1, zapA, zapB, yieN, viaA, CDL85754.1, CDL85756.1 -> Mixed, incl. Response to radiation, and Septation
fabI, yjgI, plsX, fabH, fabD, fabG, acpP, fabF, CDL82474.1, accD, fabB, accA, accB, accC, fabA, fabG-3, CDL85054.1, bccA, CDL85459.1 -> Fatty acid biosynthesis, and Fatty acid biosynthesis
yciN, crl, CDL82717.1, CDL85754.1, CDL85756.1 -> Mixed, incl. Response to starvation, and Response to radiation
hns, CDL81996.1, CDL82212.1, zapA, zapB, yieN, viaA -> Mixed, incl. Uncharacterised protein family CoxE-like, and Septation
fabI, yjgI, fabD, acpP, fabF, CDL82474.1, fabB, fabA, fabG-3, CDL85459.1 -> Fatty acid synthase activity, and KR domain
CDL81176.1, hcaT, nlpE, CDL83232.1, CDL84124.1 -> Lactose binding, and Chain length determinant protein
fabI, fabD, acpP, fabF, CDL82474.1 -> Fatty acid biosynthesis, and Acyl transferase domain
mltA, ampG, slt, trpR, yebA -> Mixed, incl. RlpA-like domain superfamily, and Trp repressor/replication initiator
CDL80664.1, CDL80699.1, fadR, dsbB, prc, proQ, yfgL, CDL81150.1, hisS, acpS, lepB, lepA, rseC, rseB, rseA, rpoE, smpA, dsbD, bamD, CDL81620.1, CDL81862.1, yejM, CDL81963.1, CDL81964.1, CDL82511.1, CDL82525.1, sixA, yaeT, syd, lptD, CDL82300.1, lptC, lptA, lptB, CDL82598.1, zapC, seqA, nlpI, CDL82938.1, CDL82944.1, CDL83413.1, lptE, slyX, CDL83459.1, dsbA, nlpB, LexA, fldA, dsbC, metJ, fabR, yijD, lptF, lptG, rraB, CDL84341.1, yihI, CDL85547.1, mutH, CDL85615.1 -> Mixed, incl. Gram-negative-bacterium-type cell outer membrane assembly, and Negative regulation of cellular process
CDL80664.1, CDL80699.1, fadR, dsbB, prc, proQ, yfgL, CDL81150.1, hisS, smpA, dsbD, bamD, CDL81862.1, yejM, CDL81963.1, CDL81964.1, CDL82511.1, CDL82525.1, sixA, yaeT, syd, lptD, CDL82300.1, lptC, lptA, lptB, CDL82598.1, zapC, seqA, nlpI, CDL82938.1, CDL82944.1, CDL83413.1, lptE, slyX, CDL83459.1, dsbA, nlpB, LexA, fldA, dsbC, metJ, fabR, yijD, lptF, lptG, rraB, CDL84341.1, yihI, CDL85547.1, mutH, CDL85615.1 -> Mixed, incl. Gram-negative-bacterium-type cell outer membrane assembly, and Disulfide oxidoreductase activity
CDL80664.1, CDL80699.1, fadR, prc, proQ, yejM, CDL81963.1, CDL81964.1, CDL82511.1, sixA, syd, CDL82598.1, zapC, seqA, nlpI, CDL83413.1, slyX, CDL83459.1, LexA, fldA, metJ, fabR, yijD, rraB, CDL84341.1, yihI, CDL85547.1, mutH, CDL85615.1 -> Mostly uncharacterized, incl. Ribbon-helix-helix, and Regulation of fatty acid metabolic process
CDL80664.1, CDL80699.1, fadR, prc, proQ, yejM, CDL81963.1, CDL81964.1, CDL82511.1, sixA, syd, CDL82598.1, zapC, seqA, nlpI, CDL83413.1, slyX, CDL83459.1, metJ, fabR, yijD, rraB, CDL84341.1, yihI -> Mostly uncharacterized, incl. Regulation of fatty acid metabolic process, and Single-stranded RNA binding
CDL80664.1, fadR, prc, proQ, yejM, CDL81963.1, CDL81964.1, CDL82511.1, syd, CDL82598.1, zapC, seqA, nlpI, metJ, fabR, yijD, rraB, CDL84341.1, yihI -> Mixed, incl. Regulation of fatty acid metabolic process, and Single-stranded RNA binding
CDL80664.1, fadR, yejM, CDL81963.1, CDL81964.1, CDL82511.1, syd, CDL82598.1, zapC, seqA, metJ, rraB, CDL84341.1, yihI -> Mixed, incl. Ribbon-helix-helix, and Enzyme regulator activity
fadR, syd, CDL82598.1, metJ, rraB, CDL84341.1, yihI -> Mixed, incl. Endoribonuclease inhibitor activity, and Regulation of fatty acid metabolic process
yfgL, CDL81150.1, hisS, smpA, bamD, CDL81862.1, yaeT, lptD, lptC, lptA, lptB, lptE, nlpB, lptF, lptG -> Gram-negative-bacterium-type cell outer membrane assembly, and Permease LptG/LptF-related
yfgL, smpA, bamD, yaeT, nlpB -> Protein insertion into membrane
lptD, lptC, lptA, lptB, lptE, lptF, lptG -> Lipopolysaccharide transport, and Permease LptG/LptF-related
lepB, lepA, rseC, rseB, rseA, rpoE -> Mixed, incl. Legionellosis, and Sigma-70, region 4
zipA, lolB, CDL84078.1, ftsE, ftsX, hemY, hemX -> Mixed, incl. Lipoprotein localization to outer membrane, and Cell division site
CDL82419.1, mlaC, mlaD, mlaE, mlaF -> Phospholipid transport
msrB, htpX, ybhL, CDL85757.1, msrA, CDL85759.1, CDL85760.1, ytfP -> Mixed, incl. Oxidoreductase activity, acting on a sulfur group of donors, disulfide as acceptor, and Regulation of cell death
CDL81911.1, CDL81912.1, CDL81913.1, CDL81914.1, hslJ, CDL81918.1, CDL81919.1, sfsB-2, CDL82837.1, CDL82878.1, CDL82879.1, sfsB-3, CDL84194.1, sfsB-6 -> Mixed, incl. Winged helix-turn-helix DNA-binding, and Mu-type HTH domain
CDL81911.1, CDL81912.1, CDL81913.1, CDL81914.1, hslJ -> Mixed, incl. Stress response, and Protein secretion
sfsB-2, CDL82837.1, CDL82878.1, CDL82879.1, sfsB-3, sfsB-6 -> Mu-type HTH domain, and Winged helix-turn-helix DNA-binding
accD, accA, accB, accC, bccA -> CoA carboxylase activity
CDL83761.1, trmB, mutY, CDL83765.1, mltC -> Mixed, incl. NUDIX domain, and Putative methyltransferase
CDL81621.1, CDL81629.1, CDL82258.1, CDL82259.1, ppdB, ppdA, CDL82263.1, CDL82394.1, CDL82637.1, CDL82769.1, CDL82770.1, CDL82772.1, CDL82773.1, CDL83258.1, CDL83361.1, CDL83690.1, smf, gntX, ampE, ampD, CDL85502.1, ppdD, hofB, hofC, coaE, zapD, CDL85614.1 -> Mixed, incl. Prokaryotic N-terminal methylation site, and Pilus organization
CDL81621.1, CDL81629.1, CDL82258.1, CDL82259.1, ppdB, ppdA, CDL82263.1, CDL82394.1, CDL82637.1, CDL82769.1, CDL82770.1, CDL82772.1, CDL82773.1, CDL83258.1, smf, gntX, hofB, hofC, CDL85614.1 -> Mixed, incl. Prokaryotic N-terminal methylation site, and Pilus organization
CDL81621.1, CDL81629.1, CDL82394.1, CDL82637.1, CDL82769.1, CDL82770.1, CDL82772.1, CDL82773.1, CDL83258.1, smf, gntX, hofB, hofC, CDL85614.1 -> Mixed, incl. Type II/IV secretion system protein, and Horizontal gene transfer
CDL82769.1, CDL82770.1, CDL82772.1, CDL82773.1, hofB, hofC -> Mixed, incl. Pilus assembly, and Type II/III secretion system
CDL82394.1, CDL82637.1, smf, gntX, CDL85614.1 -> Horizontal gene transfer, and Subunit ChlI of Mg-chelatase
CDL82258.1, CDL82259.1, ppdB, ppdA, CDL82263.1 -> Prokaryotic N-terminal methylation site
CDL83690.1, ampE, ampD, CDL85502.1, ppdD -> Mixed, incl. Ami_2, and Type IV pilus assembly
CDL80563.1, ycfS, rodZ, amiD, spr, nagZ, amiD-3, mrcB, ftsB, CDL82238.1, amiC, CDL82393.1, pmbA, CDL82449.1, CDL82450.1, tldD, CDL82452.1, CDL82453.1, rng, CDL82457.1, mreD, CDL82460.1, mreC, mreB, CDL82463.1, ycbB, mrcA, CDL82853.1, dacB, mpl, mltD, dacC, dacA, rlpA, mrdB, mrdA, rlmH, rsfS, nadD, ftsN, ampH, ftsZ, ftsA, ftsQ, ddl, murC, murG, ftsW, murD, mraY, murF, murE, ftsI, ftsL, rsmH, mraZ, amiB -> Mixed, incl. Regulation of cell shape, and Cell division site
CDL80563.1, ycfS, rodZ, amiD, spr, nagZ, amiD-3, mrcB, ftsB, CDL82238.1, amiC, CDL82393.1, mreD, mreC, mreB, ycbB, mrcA, CDL82853.1, dacB, mpl, mltD, dacC, dacA, rlpA, mrdB, mrdA, rlmH, rsfS, nadD, ftsN, ampH, ftsZ, ftsA, ftsQ, ddl, murC, murG, ftsW, murD, mraY, murF, murE, ftsI, ftsL, rsmH, mraZ, amiB -> Mixed, incl. Regulation of cell shape, and Cell division site
rodZ, ftsB, mreD, mreC, mreB, CDL82853.1, dacA, rlpA, mrdB, mrdA, rlmH, rsfS, nadD, ftsZ, ftsA, ftsQ, ddl, murC, murG, ftsW, murD, mraY, murF, murE, ftsI, ftsL, rsmH, mraZ -> Cell shape, and Cell division site
rodZ, ftsB, mreD, mreC, mreB, CDL82853.1, ftsZ, ftsA, ftsQ, ddl, murC, murG, ftsW, murD, mraY, murF, murE, ftsI, ftsL, rsmH, mraZ -> Cell shape, and Cell division site
ftsB, ftsZ, ftsA, ftsQ, ddl, murC, murG, ftsW, murD, mraY, murF, murE, ftsI, ftsL, rsmH, mraZ -> Peptidoglycan synthesis, and Cell division site
